Organism: Actinotalea fermentans. Proteins placed by automatic annotation (unreviewed entries).

Sub-pathway: L-tryptophan from chorismate
Step 1 of 5: anthranilate synthase (EC 4.1.3.27). Genes: trpE (AFE02nite_08090, A0A511YV41)
  chorismate + L-glutamine = anthranilate + pyruvate + L-glutamate + H(+) [RHEA:21732]
Step 2 of 5: anthranilate phosphoribosyltransferase (EC 2.4.2.18). Genes: trpD1 (AFE02nite_04160, A0A511YU13)
  N-(5-phospho-beta-D-ribosyl)anthranilate + diphosphate = 5-phospho-alpha-D-ribose 1-diphosphate + anthranilate [RHEA:11768]
Step 4 of 5: indole-3-glycerol-phosphate synthase (EC 4.1.1.48). Genes: trpC1 (AFE02nite_08040, A0A511YV60)
  1-(2-carboxyphenylamino)-1-deoxy-D-ribulose 5-phosphate + H(+) = (1S,2R)-1-C-(indol-3-yl)glycerol 3-phosphate + CO2 + H2O [RHEA:23476]
Step 5 of 5: tryptophan synthase (EC 4.2.1.20). Genes: trpA (AFE02nite_08020, A0A511YV39), trpB (AFE02nite_08030, A0A511YV64), AFE02nite_30580 (A0A511Z1L2)
  (1S,2R)-1-C-(indol-3-yl)glycerol 3-phosphate + L-serine = D-glyceraldehyde 3-phosphate + L-tryptophan + H2O [RHEA:10532]

Pathway: L-tryptophan biosynthesis (amino-acid biosynthesis) in Actinotalea fermentans.
